MAPK signaling pathway - yeast - Bipolaris zeicola
KEGG pathway bze04011
Organism: Bipolaris zeicola (Eukaryotes > Fungi > Ascomycetes > Dothideomycetes)
Projected from a reference pathway through KEGG orthologs, so not all of it need apply to this organism.
Class: Environmental Information Processing > Signal transduction

The S. cerevisiae genome encodes multiple MAP kinase orthologs. One (Fus3) mediates cellular response to peptide pheromones. Another (Kss1) permits adjustment to nutrient limiting conditions. A third (Hog1) is necessary for survival under hyperosmotic conditions. A fourth (Slt2/Mpk1) is required for repair of injuries to the cell wall. As in mammalian cells, these pathways consist of a conserved module in which three kinases phosphorylate each other in sequence. The MAPK is phosphorylated by the MAPK/ERK kinase (MAPKK/MEK), which is itself phosphorylated by a MEK kinase (MAPKKK/MEKK).

Interactions and regulation (reference wiring, genes placed by orthology):
- Key: -> activation, -| inhibition, => induced expression, =| repressed expression, --- binding, -+- dissociation, ..> indirect effect, -/- lost interaction, ... state change.
- COCCADRAFT_27796 [CSNK1]/COCCADRAFT_9783 [CSNK1] -| COCCADRAFT_97106 [STE2]; COCCADRAFT_39787 [STE3] (phosphorylation)
- COCCADRAFT_4171 [NEDD4] -| COCCADRAFT_97106 [STE2]; COCCADRAFT_39787 [STE3] (ubiquitination)
- COCCADRAFT_98604 [RGA1_2] -| COCCADRAFT_23802 [CDC42]
- COCCADRAFT_23802 [CDC42] -> the complex of COCCADRAFT_9683 [PAK1] + COCCADRAFT_95851 [CLA4]; COCCADRAFT_767 [BNI1]
- COCCADRAFT_41917 [BEM1] --- COCCADRAFT_23802 [CDC42]; the complex of COCCADRAFT_9683 [PAK1] + COCCADRAFT_95851 [CLA4]; COCCADRAFT_94044 [CDC24]
- COCCADRAFT_94044 [CDC24] -> COCCADRAFT_23802 [CDC42]
- COCCADRAFT_9683 [PAK1] -> COCCADRAFT_81808 [STE11] (phosphorylation)
- COCCADRAFT_81808 [STE11] -> COCCADRAFT_25925 [STE7] (phosphorylation)
- COCCADRAFT_25925 [STE7] -> COCCADRAFT_26367 [ERK] (phosphorylation)
- COCCADRAFT_26367 [ERK] -> COCCADRAFT_767 [BNI1]; COCCADRAFT_32775 [STE12] (phosphorylation)
- COCCADRAFT_32775 [STE12] --- COCCADRAFT_92448 [MCM1]
- COCCADRAFT_90631 [STE50] --- COCCADRAFT_81808 [STE11]
- COCCADRAFT_7023 [PTP2_3] -| COCCADRAFT_26367 [ERK] (dephosphorylation)
- COCCADRAFT_37690 [MSG5] -| COCCADRAFT_26367 [ERK] (dephosphorylation)
- the complex of COCCADRAFT_7386 [GNG] + COCCADRAFT_26978 [GNB1] -> the complex of COCCADRAFT_9683 [PAK1] + COCCADRAFT_95851 [CLA4]
- COCCADRAFT_110 [WSC]/COCCADRAFT_32503 [WSC] -> COCCADRAFT_88405 [ROM1_2]
- COCCADRAFT_88405 [ROM1_2] -> COCCADRAFT_108034 [RHOA]/COCCADRAFT_9721 [RHOA]
- COCCADRAFT_108034 [RHOA]/COCCADRAFT_9721 [RHOA] -> COCCADRAFT_767 [BNI1]
- COCCADRAFT_98450 [SAC7] -| COCCADRAFT_108034 [RHOA]/COCCADRAFT_9721 [RHOA]
- COCCADRAFT_38888 [RLM1] => COCCADRAFT_80671 [1,3-beta-glucan synthase]
- COCCADRAFT_28118 [PAF1] => COCCADRAFT_80671 [1,3-beta-glucan synthase]
- COCCADRAFT_9004 [SWI6] => COCCADRAFT_80671 [1,3-beta-glucan synthase]
- COCCADRAFT_109880 [SHO1] -> COCCADRAFT_23802 [CDC42]
- COCCADRAFT_109880 [SHO1] --- COCCADRAFT_81808 [STE11]; COCCADRAFT_90631 [STE50]; COCCADRAFT_84755 [PBS2]
- COCCADRAFT_23802 [CDC42] -> the complex of COCCADRAFT_95851 [CLA4] + COCCADRAFT_9683 [PAK1]
- COCCADRAFT_23802 [CDC42] --- COCCADRAFT_90631 [STE50]
- the complex of COCCADRAFT_95851 [CLA4] + COCCADRAFT_9683 [PAK1] -> COCCADRAFT_81808 [STE11] (phosphorylation)
- COCCADRAFT_81808 [STE11] -> COCCADRAFT_84755 [PBS2] (phosphorylation)
- COCCADRAFT_84755 [PBS2] -> COCCADRAFT_91929 [P38] (phosphorylation)
- COCCADRAFT_91929 [P38] -| COCCADRAFT_110849 [SKO1]; the complex of COCCADRAFT_455 [HSL1] + COCCADRAFT_96167 [PRMT5] (phosphorylation)
- COCCADRAFT_110849 [SKO1] -> the complex of COCCADRAFT_8634 [SSN6] + COCCADRAFT_110266 [TUP1]
- the complex of COCCADRAFT_455 [HSL1] + COCCADRAFT_96167 [PRMT5] -| COCCADRAFT_1850 [SWE1]
- COCCADRAFT_1850 [SWE1] -| COCCADRAFT_40272 [CLB2] (phosphorylation)
- COCCADRAFT_41588 [OPY2] --- COCCADRAFT_90631 [STE50]
- COCCADRAFT_36694 [SLN1] -> COCCADRAFT_2940 [YPD1] (phosphorylation)
- COCCADRAFT_2940 [YPD1] -| COCCADRAFT_34224 [SSK1] (phosphorylation)
- COCCADRAFT_34224 [SSK1] -> COCCADRAFT_9555 [SSK2] (phosphorylation)
- COCCADRAFT_9555 [SSK2] -> COCCADRAFT_84755 [PBS2] (phosphorylation)
- COCCADRAFT_3267 [PTC1] -| COCCADRAFT_91929 [P38] (dephosphorylation)
- COCCADRAFT_7023 [PTP2_3] -| COCCADRAFT_91929 [P38] (dephosphorylation)
- COCCADRAFT_109880 [SHO1] -> COCCADRAFT_94044 [CDC24]
- COCCADRAFT_23802 [CDC42] -> COCCADRAFT_9683 [PAK1]; COCCADRAFT_35802 [YWHAE]/COCCADRAFT_7734 [YWHAE]
- COCCADRAFT_35802 [YWHAE]/COCCADRAFT_7734 [YWHAE] -> COCCADRAFT_9683 [PAK1]
- COCCADRAFT_90631 [STE50] -> COCCADRAFT_81808 [STE11]
- COCCADRAFT_41588 [OPY2] -> COCCADRAFT_90631 [STE50]

Genes:
- COCCADRAFT_97106: hypothetical protein [K11213]
- COCCADRAFT_39787: hypothetical protein [K04627]
- COCCADRAFT_27796: hypothetical protein [K02218; EC 2.7.11.1]
- COCCADRAFT_9783: hypothetical protein [K02218; EC 2.7.11.1]
- COCCADRAFT_4171: hypothetical protein [K10591; EC 2.3.2.26]
- COCCADRAFT_26978: hypothetical protein [K04536]
- COCCADRAFT_7386: hypothetical protein [K07973]
- COCCADRAFT_93423: hypothetical protein [K19838]
- COCCADRAFT_94044: hypothetical protein [K11236]
- COCCADRAFT_23802: hypothetical protein [K04393]
- COCCADRAFT_98604: hypothetical protein [K19839]
- COCCADRAFT_41917: hypothetical protein [K11237]
- COCCADRAFT_9683: hypothetical protein [K04409; EC 2.7.11.1]
- COCCADRAFT_95851: hypothetical protein [K19833; EC 2.7.11.1]
- COCCADRAFT_767: hypothetical protein [K11238]
- COCCADRAFT_81808: hypothetical protein [K11228; EC 2.7.11.25]
- COCCADRAFT_90631: hypothetical protein [K19841]
- COCCADRAFT_25925: hypothetical protein [K11226; EC 2.7.12.2]
- COCCADRAFT_26367: hypothetical protein [K04371; EC 2.7.11.24]
- COCCADRAFT_7023: hypothetical protein [K19806; EC 3.1.3.48]
- COCCADRAFT_37690: hypothetical protein [K11240; EC 3.1.3.48]
- COCCADRAFT_32775: hypothetical protein [K11215]
- COCCADRAFT_92448: hypothetical protein [K12412]
- COCCADRAFT_110: hypothetical protein [K11244]
- COCCADRAFT_32503: hypothetical protein [K11244]
- COCCADRAFT_88405: hypothetical protein [K19842]
- COCCADRAFT_5510: hypothetical protein [K00888; EC 2.7.1.67]
- COCCADRAFT_3444: hypothetical protein [K00889; EC 2.7.1.68]
- COCCADRAFT_108034: hypothetical protein [K04513]
- COCCADRAFT_9721: hypothetical protein [K04513]
- COCCADRAFT_98450: hypothetical protein [K19845]
- COCCADRAFT_97981: hypothetical protein [K06276; EC 2.7.11.1]
- COCCADRAFT_95316: hypothetical protein [K08294; EC 2.7.12.2]
- COCCADRAFT_38888: hypothetical protein [K09265]
- COCCADRAFT_80671: glycosyltransferase family 48 protein [K00706; EC 2.4.1.34]
- COCCADRAFT_28118: hypothetical protein [K15174]
- COCCADRAFT_9004: hypothetical protein [K06648]
- COCCADRAFT_40272: hypothetical protein [K23469]
- COCCADRAFT_109880: hypothetical protein [K11246]
- COCCADRAFT_41588: hypothetical protein [K19850]
- COCCADRAFT_36694: hypothetical protein [K11231; EC 2.7.13.3]
- COCCADRAFT_2940: hypothetical protein [K11232]
- COCCADRAFT_34224: hypothetical protein [K11233]
- COCCADRAFT_9555: hypothetical protein [K11230; EC 2.7.11.25]
- COCCADRAFT_84755: hypothetical protein [K11227; EC 2.7.12.2]
- COCCADRAFT_91929: hypothetical protein [K04441; EC 2.7.11.24]
- COCCADRAFT_3267: hypothetical protein [K19704; EC 3.1.3.16]
- COCCADRAFT_32285: hypothetical protein [K00006; EC 1.1.1.8]
- COCCADRAFT_100283: hypothetical protein [K03781; EC 1.11.1.6]
- COCCADRAFT_101967: hypothetical protein [K03781; EC 1.11.1.6]
- COCCADRAFT_9336: hypothetical protein [K03781; EC 1.11.1.6]
- COCCADRAFT_99287: hypothetical protein [K03781; EC 1.11.1.6]
- COCCADRAFT_110849: hypothetical protein [K09051]
- COCCADRAFT_8634: hypothetical protein [K06665]
- COCCADRAFT_110266: hypothetical protein [K06666]
- COCCADRAFT_455: hypothetical protein [K02515; EC 2.7.11.-]
- COCCADRAFT_96167: hypothetical protein [K02516; EC 2.1.1.320]
- COCCADRAFT_1850: hypothetical protein [K03114; EC 2.7.11.1]
- COCCADRAFT_35802: hypothetical protein [K06630]
- COCCADRAFT_7734: hypothetical protein [K06630]
